L-histidine degradation into L-glutamate in Bradyrhizobium commune

Class: Amino-acid degradation. Proteins placed by automatic annotation (unreviewed entries).

Sub-pathway: N-formimidoyl-L-glutamate from L-histidine
Step 1 of 3: histidine ammonia-lyase (EC 4.3.1.3). Genes: hutH (IC761_10335, A0A7S9H232)
  L-histidine = trans-urocanate + NH4(+) [RHEA:21232]
Step 2 of 3: urocanate hydratase (EC 4.2.1.49). Genes: hutU (IC761_10340, A0A7S9D9D3)
  4-imidazolone-5-propanoate = trans-urocanate + H2O [RHEA:13101]
Step 3 of 3: imidazolonepropionase (EC 3.5.2.7). Genes: hutI (IC761_10330, A0A7S9H138)
  4-imidazolone-5-propanoate + H2O = N-formimidoyl-L-glutamate [RHEA:23660]
